A KEGG organism pathway
Organism: Thermococcus gammatolerans (Prokaryotes > Archaea > Methanobacteriota > Thermococcus)
Derived from the reference map by orthology, which does not show that the pathway is active here.

Interactions and regulation (reference wiring, genes placed by orthology)
moaD-1/moaD-2 binds moeB.
moaD-1/moaD-2 activates moaE.

Genes
thiI-1 (TGAM_1481): tRNA uracil 4-sulfurtransferase [K03151; EC 2.8.1.4]
thiI-2 (TGAM_1484): tRNA uracil 4-sulfurtransferase [K03151; EC 2.8.1.4]
thiS (TGAM_0805): sulfur carrier protein [K03154]
moaE (TGAM_0172): molybdopterin synthase catalytic subunit [K03635; EC 2.8.1.12]
moaD-1 (TGAM_0075): sulfur-carrier protein [K03636]
moaD-2 (TGAM_1912): sulfur-carrier protein [K03636]
moaC (TGAM_1031): cyclic pyranopterin monophosphate synthase [K03637; EC 4.6.1.17]
moaB (TGAM_1440): molybdopterin adenylyltransferase [K03638; EC 2.7.7.75]
moaA (TGAM_2068): GTP 3',8-cyclase [K03639; EC 4.1.99.22]
moeB (TGAM_0174): molybdopterin-synthase adenylyltransferase [K21029; EC 2.7.7.80]

Name of this pathway: Sulfur relay system - Thermococcus gammatolerans
KEGG pathway tga04122
Class: Genetic Information Processing > Folding, sorting and degradation
